L-histidine degradation into L-glutamate in Microlunatus parietis

Class: Amino-acid degradation. Proteins placed by automatic annotation (unreviewed entries).

Sub-pathway: N-formimidoyl-L-glutamate from L-histidine
Step 1 of 3: histidine ammonia-lyase (EC 4.3.1.3). Genes: BKA15_005961 (A0A7Y9IDC9)
  L-histidine = trans-urocanate + NH4(+) [RHEA:21232]
Step 2 of 3: urocanate hydratase (EC 4.2.1.49). Genes: hutU (BKA15_005960, A0A7Y9IDK2)
  4-imidazolone-5-propanoate = trans-urocanate + H2O [RHEA:13101]
Step 3 of 3: imidazolonepropionase (EC 3.5.2.7). Genes: hutI (BKA15_005957, A0A7Y9ICY8)
  4-imidazolone-5-propanoate + H2O = N-formimidoyl-L-glutamate [RHEA:23660]
